Serine biosynthesis in Candidatus Methylospira mobilis Shm1

Genome GCF_009498235.1 (Gammaproteobacteria); 3 of 4 orthologous groups present.

- SerC, Phosphoserine aminotransferase (COG1932; EC 2.6.1.52): F6R98_RS15035 (WP_153249745.1, 360 aa), F6R98_RS15210 (WP_153249774.1, 360 aa)
- SerB, Phosphoserine phosphatase (COG0560; EC 3.1.3.3): F6R98_RS02615 (WP_153247635.1, 217 aa), F6R98_RS09400 (WP_153248794.1, 280 aa)
- GlyA, Glycine/serine hydroxymethyltransferase (COG0112; EC 2.1.2.1): F6R98_RS12590 (WP_153249323.1, 418 aa)
Not found in this genome: SerA (COG0111)
